Pyruvate fermentation to lactate in Marichromatium purpuratum 984

Class: Fermentation. Proteins placed by automatic annotation (unreviewed entries).

Sub-pathway: (S)-lactate from pyruvate
Step 1 of 1: L-lactate dehydrogenase (EC 1.1.1.27). Genes: ldh (MARPU_09305, W0E4N6)
  (S)-lactate + NAD(+) = pyruvate + NADH + H(+) [RHEA:23444]
